Phenylalanine metabolism in unclassified Lachnospiraceae (metagenomic species pangenome msp_1402)
Subsystem of Gut microbiome atlas model msp_1402, a genome-scale metabolic model of unclassified Lachnospiraceae (metagenomic species pangenome msp_1402). It holds 6 reactions.
The model file names no subsystems; reactions are grouped by the subsystem or pathway that their identifiers have in BiGG, VMH, KEGG or MetaCyc, so a group may be only a fragment of its pathway.

1. L-Phenylalanine:2-oxoglutarate aminotransferase (rxn00493), EC 2.6.1.1, 2.6.1.1, 2.6.1.9, 2.6.1.5, 2.6.1.57, 2.6.1.58, 2.6.1.9
   2-Oxoglutarate + L-Phenylalanine ⇌ L-Glutamate + Phenylpyruvate  (cytosol)

2. Succinyl-CoA:acetyl-CoA C-acyltransferase (rxn00598), EC 2.3.1.16, 2.3.1.174
   CoA + 3-Oxoadipyl-CoA → Acetyl-CoA + Succinyl-CoA  (cytosol)

3. S-Adenosyl-L-methionine:caffeoyl-CoA 3-O-methyltransferase (rxn01426), EC 2.1.1.104
   S-Adenosyl-L-methionine + Caffeoyl-CoA → S-Adenosyl-homocysteine + H+ + Feruloyl-CoA  (cytosol)

4. Phenylpropanoate:NAD+ delta2-oxidoreductase (rxn01610), EC 1.3.1.31
   NADH + H+ + (E)-Cinnamate → NAD + Phenylpropanoate  (cytosol)

5. 2-phenylacetamide amidohydrolase (rxn01843), EC 3.5.1.4
   H2O + H+ + 2-Phenylacetamide ⇌ NH3 + PACT  (cytosol)

6. (S)-3-hydroxyacyl-CoA:NAD+ oxidoreductase (rxn04750), EC 1.1.1.35
   NADH + H+ + 3-Oxoadipyl-CoA → NAD + (3S)-3-Hydroxyadipyl-CoA  (cytosol)